A KEGG organism pathway
Organism: Acyrthosiphon pisum (pea aphid) (Eukaryotes > Animals > Insects > other Insecta)
Derived from the reference map by orthology, which does not show that the pathway is active here.

Reaction sequence 1:
1. 3-Phospho-D-glycerate <=> 3-Phosphonooxypyruvate. 3-Phospho-D-glycerate + NAD+ <=> 3-Phosphonooxypyruvate + NADH + H+ (R01513, EC 1.1.1.95). Catalysed by D-3-phosphoglycerate dehydrogenase / 2-oxoglutarate reductase: Phgdp (100165735).
2. 3-Phosphonooxypyruvate <=> O-Phospho-L-serine. O-Phospho-L-serine + 2-Oxoglutarate <=> 3-Phosphonooxypyruvate + L-Glutamate (R04173, EC 2.6.1.52). Catalysed by phosphoserine aminotransferase: 100163589.
3. O-Phospho-L-serine => L-Serine. O-Phospho-L-serine + H2O <=> L-Serine + Orthophosphate (R00582, EC 3.1.3.3). Catalysed by phosphoserine phosphatase: aay (100158884).

Reaction sequence 2:
1. Glycine + Lipoylprotein <=> [Protein]-S8-aminomethyldihydrolipoyllysine + CO2 (R03425, EC 1.4.4.2). Catalysed by glycine cleavage system P protein (glycine dehydrogenase): 100164013.
2. [Protein]-S8-aminomethyldihydrolipoyllysine + Tetrahydrofolate <=> Dihydrolipoylprotein + 5,10-Methylenetetrahydrofolate + Ammonia (R04125, EC 2.1.2.10). Catalysed by glycine cleavage system T protein (aminomethyltransferase): 100161583.
3. Dihydrolipoylprotein => Lipoylprotein. Dihydrolipoylprotein + NAD+ <=> Lipoylprotein + NADH + H+ (R03815, EC 1.8.1.4). Catalysed by dihydrolipoyl dehydrogenase: 100162429.
4. From the substrate of step 2: Glycine + Tetrahydrofolate => Ammonia + 5,10-Methylenetetrahydrofolate. Glycine + Tetrahydrofolate + NAD+ <=> 5,10-Methylenetetrahydrofolate + Ammonia + CO2 + NADH + H+ (R01221, EC 1.4.1.27). Catalysed by glycine cleavage system P protein (glycine dehydrogenase): 100164013; dihydrolipoyl dehydrogenase: 100162429; glycine cleavage system T protein (aminomethyltransferase): 100161583; glycine cleavage system H protein: ppl (100169052).

Reaction sequence 3:
1. L-Serine + L-Homocysteine => L-Cystathionine. L-Serine + L-Homocysteine <=> L-Cystathionine + H2O (R01290, EC 4.2.1.22). Catalysed by cystathionine beta-synthase: 100164878, 100165631, 100166111.
2. L-Cystathionine <=> L-Cysteine. L-Cystathionine + H2O <=> L-Cysteine + Ammonia + 2-Oxobutanoate (R01001, EC 4.4.1.1). Catalysed by cystathionine gamma-lyase: 100159197, Cth (100159560).

Reaction sequence 4:
1. Choline => Betaine aldehyde. Choline + Acceptor <=> Betaine aldehyde + Reduced acceptor (R01025, EC 1.1.99.1). Catalysed by choline dehydrogenase: 100158867.
2. Betaine aldehyde => Betaine. Betaine aldehyde + NAD+ + H2O <=> Betaine + NADH + 2 H+ (R02565, EC 1.2.1.8). Catalysed by aldehyde dehydrogenase family 7 member A1: Aldh7A1 (100159019). Alternatively: Betaine aldehyde + NADP+ + H2O <=> Betaine + NADPH + 2 H+ (R02566, EC 1.2.1.8). Catalysed by aldehyde dehydrogenase family 7 member A1: Aldh7A1.

Further reactions:
* Glycine <=> L-Serine. 5,10-Methylenetetrahydrofolate + Glycine + H2O <=> Tetrahydrofolate + L-Serine (R00945, EC 2.1.2.1). Catalysed by glycine hydroxymethyltransferase: Shmt (100159628).
* L-Serine => Pyruvate. L-Serine <=> Pyruvate + Ammonia (R00220, EC 4.3.1.19). Catalysed by threonine dehydratase: Srr (100165866).
* L-Threonine <=> Glycine. L-Threonine <=> Glycine + Acetaldehyde (R00751, EC 4.1.2.48). Catalysed by threonine aldolase: 100159142, 100161178.
* Glycine <=> Glyoxylate. Glycine + 2-Oxoglutarate <=> Glyoxylate + L-Glutamate (R00372, EC 2.6.1.44). Catalysed by alanine-glyoxylate transaminase / (R)-3-amino-2-methylpropionate-pyruvate transaminase: 100163196.
* Glycine => 5-Aminolevulinate. Succinyl-CoA + Glycine <=> 5-Aminolevulinate + CoA + CO2 (R00830, EC 2.3.1.37). Catalysed by 5-aminolevulinate synthase: Alas (100165680).
* Glycine <=> L-Allothreonine. L-Allothreonine <=> Glycine + Acetaldehyde (R06171, EC 4.1.2.48). Catalysed by threonine aldolase: 100159142, 100161178.
* L-Threonine => 2-Oxobutanoate. L-Threonine <=> 2-Oxobutanoate + Ammonia (R00996, EC 4.3.1.19). Catalysed by threonine dehydratase: Srr.
* L-Serine => L-Cysteine. L-Serine + Hydrogen sulfide <=> L-Cysteine + H2O (R00891, EC 4.2.1.22). Catalysed by cystathionine beta-synthase: 100164878, 100165631, 100166111.
* D-Glycerate <=> Hydroxypyruvate. D-Glycerate + NAD+ <=> Hydroxypyruvate + NADH + H+ (R01388, EC 1.1.1.81). Catalysed by glyoxylate/hydroxypyruvate reductase: 100160394, 100160724, 100162566, 100167268, 100571998.
* D-Glycerate <=> Hydroxypyruvate. D-Glycerate + NADP+ <=> Hydroxypyruvate + NADPH + H+ (R01392, EC 1.1.1.79, 1.1.1.81). Catalysed by glyoxylate/hydroxypyruvate reductase: 100160394, 100160724, 100162566, 100167268, 100571998.
* D-Glycerate => 2-Phospho-D-glycerate. D-Glycerate + ATP <=> 2-Phospho-D-glycerate + ADP (R08572, EC 2.7.1.165). Catalysed by glycerate 2-kinase: 100167150.
* 2-Phospho-D-glycerate <=> 3-Phospho-D-glycerate (R01518, EC 5.4.2.11). Catalysed by 2,3-bisphosphoglycerate-dependent phosphoglycerate mutase: Pglym78 (100145826), 100162303, 100165955.

Compounds on the reference map, across all species:
CO2; Ammonia; Pyruvate; Glycine; Glyoxylate; L-Aspartate; L-Serine; L-Tryptophan; L-Cysteine; Tetrahydrofolate; 2-Oxobutanoate; Choline; 5,10-Methylenetetrahydrofolate; Hydroxypyruvate; L-Threonine; 3-Phospho-D-glycerate; Sarcosine; D-Glycerate; L-Homoserine; Creatine; 5-Aminolevulinate; L-Aspartate 4-semialdehyde; Methylglyoxal; Betaine aldehyde; Guanidinoacetate; 2-Phospho-D-glycerate; Betaine; D-Serine; 1,3-Diaminopropane; O-Phospho-L-serine; N,N-Dimethylglycine; O-Phospho-L-homoserine; [Protein]-S8-aminomethyldihydrolipoyllysine; Aminoacetone; Lipoylprotein; L-Cystathionine; Phosphatidylserine; Dihydrolipoylprotein; 4-Phospho-L-aspartate; (R)-1-Aminopropan-2-ol; 3-Phosphonooxypyruvate; L-2,4-Diaminobutanoate; L-2-Amino-3-oxobutanoic acid; L-Allothreonine; Ectoine; N(gamma)-Acetyldiaminobutyrate; 5-Hydroxyectoine; N(alpha)-Acetyl-L-2,4-diaminobutyrate

The pathway described above: Glycine, serine and threonine metabolism - Acyrthosiphon pisum (pea aphid)
KEGG pathway api00260
Class: Metabolism > Amino acid metabolism

Serine is derived from 3-phospho-D-glycerate, an intermediate of glycolysis, and glycine is derived from serine. Threonine is an essential amino acid, which animals cannot synthesize. In bacteria and plants, threonine is derived from aspartate.

Modules complete in this genome:
* Serine biosynthesis, glycerate-3P => serine (M00020)
* Cysteine biosynthesis, homocysteine + serine => cysteine (M00338)
* Betaine biosynthesis, choline => betaine (M00555)
* Glycine cleavage system (M00621)

Related pathways:
* Glycolysis / Gluconeogenesis; Citrate cycle (TCA cycle); Purine metabolism; Alanine, aspartate and glutamate metabolism; Cysteine and methionine metabolism; Valine, leucine and isoleucine biosynthesis; Arginine and proline metabolism; Glycerophospholipid metabolism; Sphingolipid metabolism; Pyruvate metabolism; Glyoxylate and dicarboxylate metabolism; Propanoate metabolism; Porphyrin metabolism; Sulfur metabolism
